inosine-5'-phosphate biosynthesis I

Organism: Shewanella oneidensis MR-1
Source: SONE211586Cyc 22.5 (computationally predicted pathway/genome database)

Identifier: PWY-6123
Synonyms: IMP biosynthesis I
Pathway class: Inosine-5'-phosphate Biosynthesis
Linked pathways: L-aspartate -> L-aspartate biosynthesis; 5-amino-1-(5-phospho-β-D-ribosyl)imidazole -> 5-Aminoimidazole Ribonucleotide Biosynthesis
Evidence: computational

Reactions in order:
1. 5-amino-1-(5-phospho-β-D-ribosyl)imidazole + ATP + hydrogencarbonate => 2 H+ + N5-carboxyaminoimidazole ribonucleotide + ADP + phosphate (EC 6.3.4.18; RXN0-742)
   enzyme: 5-(carboxyamino)imidazole ribonucleotide synthase, encoded by purK (SO_3555); located in inner membrane
2. N5-carboxyaminoimidazole ribonucleotide => 5-amino-1-(5-phospho-D-ribosyl)imidazole-4-carboxylate (EC 5.4.99.18; RXN0-743)
   enzyme: 5-(carboxyamino)imidazole ribonucleotide mutase, encoded by purE (SO_3554)
3. ATP + 5-amino-1-(5-phospho-D-ribosyl)imidazole-4-carboxylate + L-aspartate => H+ + ADP + phosphate + 5'-phosphoribosyl-4-(N-succinocarboxamide)-5-aminoimidazole (EC 6.3.2.6; SAICARSYN-RXN)
   enzyme: phosphoribosylaminoimidazole-succinocarboxamide synthase PurC, encoded by purC (SO_4066); located in cytosol
4. 5'-phosphoribosyl-4-(N-succinocarboxamide)-5-aminoimidazole => fumarate + 5-amino-1-(5-phospho-D-ribosyl)imidazole-4-carboxamide (EC 4.3.2.2; AICARSYN-RXN)
   enzyme: adenylosuccinate lyase, encoded by purB (SO_2635); located in cytosol
5. an N10-formyltetrahydrofolate + 5-amino-1-(5-phospho-D-ribosyl)imidazole-4-carboxamide => a tetrahydrofolate + 5-formamido-1-(5-phospho-D-ribosyl)-imidazole-4-carboxamide (EC 2.1.2.3; AICARTRANSFORM-RXN)
   enzyme: bifunctional IMP cyclohydrolase/phosphoribosylaminoimidazolecarboxamide formyltransferase PurH, encoded by purH (SO_0442); located in cytosol
6. 5-formamido-1-(5-phospho-D-ribosyl)-imidazole-4-carboxamide => IMP + H2O (EC 3.5.4.10; IMPCYCLOHYDROLASE-RXN)
   enzyme: bifunctional IMP cyclohydrolase/phosphoribosylaminoimidazolecarboxamide formyltransferase PurH, encoded by purH (SO_0442); located in cytosol

Genes (5): purK, purE, purC, purB, purH
